EMBL GEMs Spirosoma luteum DSM 19990: genome-scale metabolic model of Spirosoma luteum DSM 19990
Built automatically with CarveMe from the RefSeq genome (Machado et al. 2018, PMID 30192979).

The model has 1741 reactions, 1250 metabolites and 803 genes. Metabolites by compartment: cytosol 891, periplasm 195, extracellular space 164.
The model file names no subsystems; reactions are grouped by the subsystem or pathway that their identifiers have in BiGG, VMH, KEGG or MetaCyc, so a group may be only a fragment of its pathway.

Subsystems (reactions, genes):
- Exchange and demand reactions: 164, 0
- Glycerophospholipid metabolism: 138, 21
- Cofactor and Prosthetic Group Biosynthesis: 127, 107
- Cell Envelope Biosynthesis: 119, 47
- Transport, Inner Membrane: 111, 47
- Alternate Carbon Metabolism: 107, 88
- Nucleotide Salvage Pathway: 97, 56
- Transport, Outer Membrane Porin: 72, 4
- Lipopolysaccharide Biosynthesis / Recycling: 65, 29
- Transport: 56, 32
- Membrane Lipid Metabolism: 53, 27
- Transport, extracellular: 36, 18
- Murein Recycling: 34, 24
- Inorganic Ion Transport and Metabolism: 30, 22
- Arginine and proline metabolism: 27, 26
- Purine and Pyrimidine Biosynthesis: 23, 22
- Transport, Outer Membrane: 20, 9
- Glycolysis / Gluconeogenesis: 20, 25
- Methionine Metabolism: 19, 16
- Reactions with no subsystem: 19, 16
- Tyrosine, Tryptophan, and Phenylalanine Metabolism: 19, 22
- Valine, leucine, and isoleucine metabolism: 18, 17
- Lysine metabolism: 16, 9
- Cysteine Metabolism: 14, 18
- Amino acids and related molecules: 13, 8
- Murein Biosynthesis: 12, 9
- Citric Acid Cycle: 12, 16
- Nitrogen metabolism: 12, 7
- Threonine and Lysine Metabolism: 12, 14
- Pentose phosphate pathway: 12, 18
- Folate Metabolism: 10, 9
- Glycine and Serine Metabolism: 10, 12
- Oxidative Phosphorylation: 10, 19
- Histidine metabolism: 9, 11
- Aromatic Compounds Degradation, B Ketoadipate pathway: 8, 6
- Carbohydrates and related molecules: 7, 6
- Lipids: 6, 6
- Amino Acid Metabolism: 6, 6
- Alanine and Aspartate Metabolism: 6, 11
- Glutamate metabolism: 6, 7
- Tyrosine metabolism: 5, 3
- 4 hydroxyphenylacetate catabolism: 5, 2
- Pyruvate metabolism: 5, 5
- Valine, leucine and isoleucine degradation: 5, 3
- Energy Metabolism: 5, 5
- Glucan Metabolism: 5, 3
- NAD Metabolism: 5, 4
- Vitamins and Cofactor Biosynthesis: 4, 4
- Nucleotides and nucleic acids: 4, 5
- Lysine biosynthesis: 4, 2
- Methylglyoxal Metabolism: 4, 3
- Other Amino Acid Metabolism: 4, 4
- Starch and sucrose metabolism: 4, 5
- Xylan Metabolism: 4, 4
- Aromatic Compound degradation: 3, 4
- Fatty Acid Degradation: 3, 5
- Riboflavin metabolism: 3, 3
- Propanoate metabolism: 3, 4
- Nucleotide Metabolism: 3, 3
- TCA cycle: 3, 6
- Glycine, serine and threonine metabolism: 3, 0
- Pyrimidine metabolism: 3, 2
- Pyrimidine catabolism: 3, 2
- Terpenoid backbone biosynthesis: 3, 2
- Fatty acid activation: 3, 1
- Membrane bioenergetics: 3, 2
- Central Metabolism: 3, 7
- Putative Transporters: 3, 1
- Mannan Metabolism: 3, 0
- Anaplerotic Reactions: 3, 4
- Fatty Acid Metabolism: 3, 0
- Nucleotides: 2, 3
- Glycerolipid metabolism: 2, 4
- Redox Metabolism: 2, 4
- Sulfur metabolism: 2, 3
- Alternate Carbon and Nitrogen source, Amines and Polyamines Metabolism: 2, 1
- cyanophycin metabolism: 2, 2
- Folate biosynthesis: 2, 3
- Polyprenyl Metabolism: 2, 1
- Phosphate and sulfur: 2, 0
- Photosynthesis: 2, 1
- Glyoxylate and dicarboxylate metabolism: 2, 3
- Glutathione metabolism: 2, 3
- Sugar Metabolism: 2, 1
- Biomass and maintenance functions: 2, 3
- Gluconeogenesis: 2, 2
- Respiration: 2, 2
- Fructose and mannose metabolism: 2, 3
- Glycine, serine, alanine, and threonine metabolism: 2, 1
- Ubiquinone and other terpenoid-quinone biosynthesis: 1, 1
- Benzoate degradation: 1, 1
- Transport of unknown mechanism: 1, 0
- IMP Biosynthesis: 1, 2
- Stickland Reaction: 1, 1
- Starch metabolism: 1, 1
- Phenylalanine, tyrosine and tryptophan biosynthesis: 1, 2
- ATP-driven transport: 1, 0
- Transport, ABC system: 1, 0
- Purine metabolism: 1, 1
- UTP/CTP de novo Synthesis: 1, 1
- Tetrahydrobiopterin: 1, 1
- Cellulose Metabolism: 1, 1
- Methane metabolism: 1, 2
- Glycolysis: 1, 2
- One carbon pool by folate: 1, 2
- Membrane Metabolism: 1, 0
- Glyoxylate Metabolism: 1, 1
- Glycogen Metabolism: 1, 1
- Butanoate metabolism: 1, 2
- ICIT transport: 1, 1
- Respiratory chain: 1, 1
- Laminarine Metabolism: 1, 1
- 1 2 Propanediol Catabolism: 1, 1
- Inositol Metabolism: 1, 1
- Wood Ljungadhl Pathway: 1, 0
- Nicotinate and nicotinamide metabolism: 1, 1
- Other: 1, 0
- Arabinogalactan biosynthesis: 1, 1
- Photorespiration/Glyoxylate Degredation: 1, 1
- Homogentisate Pathway: 1, 1
- Vitamin B6 metabolism: 1, 1
- Pyridoxine Metabolism: 1, 1
- Galactose metabolism: 1, 1
- Secondary transporters: 1, 0
- Cofactor and Prosthetic Group Metabolism: 1, 3

Biomass reaction Biomass reaction: 0.000215957 10-Formyltetrahydrofolate + 0.497466 L-Alanine + 0.000215957 S-Adenosyl-L-methionine + 0.286451 L-Arginine + 0.233442 L-Asparagine + 0.233442 L-Aspartate + 52.4155 ATP + 0.00504062 Calcium + 0.00504062 Chloride + 0.000557809 Coenzyme A + 9.68419e-05 Co2+ + 0.129292 CTP + 0.000686609 Cu2+ + 0.0886878 L-Cysteine + 0.0253397 DATP + 0.0261638 DCTP + 0.0261638 DGTP + 0.0253397 DTTP + 0.000215957 Flavin adenine dinucleotide oxidized + 0.00650293 Fe2+ + 0.00756142 Fe3+ + 0.254849 L-Glutamine + 0.254849 L-Glutamate + 0.59329 Glycine + 0.208303 GTP + 47.0666 H2O + 0.0917461 L-Histidine + 0.281354 L-Isoleucine + 0.189029 Potassium + 0.436303 L-Leucine + 0.332324 L-Lysine + 0.148832 L-Methionine + 0.00840103 Magnesium + 0.000215957 5,10-Methylenetetrahydrofolate + 0.000669178 Mn2+ + 9.68419e-05 Menaquinol 8 + 0.00177318 Nicotinamide adenine dinucleotide + 0.000432883 Nicotinamide adenine dinucleotide phosphate + 0.179414 L-Phenylalanine + 0.214074 L-Proline + 0.000215957 Pyridoxal 5'-phosphate + 0.000215957 Riboflavin + 0.208977 L-Serine + 0.004201 Sulfate + 0.000215957 5,6,7,8-Tetrahydrofolate + 0.000215957 Thiamine diphosphate + 0.245675 L-Threonine + 0.0550478 L-Tryptophan + 0.133541 L-Tyrosine + 0.0968419 Undecaprenyl-diphospho-N-acetylmuramoyl-(N-acetylglucosamine)-L-ala-D-glu-meso-2,6-diaminopimeloyl-D-ala-D-ala + 0.139553 UTP + 0.409798 L-Valine + 0.000330231 Zinc => 52.2462 ADP + 52.2462 H+ + 52.242 Phosphate + 0.749462 Diphosphate